Pathway: Pyrimidine metabolism - Legionella spiritensis
KEGG pathway lss00240
Organism: Legionella spiritensis (Prokaryotes > Bacteria > other Gammaproteobacteria > Legionella)
Genes are placed on KEGG's reference pathway by orthology. The organism may not use every step.
Class: Metabolism > Nucleotide metabolism

Pyrimidine deoxyribonucleotide biosynthesis, UDP => dTTP (module M00938, complete in this genome):
1. UDP => dUDP. dUDP + Thioredoxin disulfide + H2O <=> Thioredoxin + UDP (R02018, EC 1.17.4.1). Catalysed by ribonucleoside-diphosphate reductase alpha chain: nrdA (NCTC12082_01004); ribonucleoside-diphosphate reductase beta chain: nrdB (NCTC12082_01005).
2. dUDP <=> dUTP. ATP + dUDP <=> ADP + dUTP (R02331, EC 2.7.4.6). Catalysed by nucleoside-diphosphate kinase: ndk (NCTC12082_00731).
3. dUTP => dUMP. dUTP + H2O <=> dUMP + Diphosphate (R02100, EC 3.6.1.23). Catalysed by dUTP diphosphatase: dut (NCTC12082_02508).
4. dUMP => dTMP. dUMP + 5,10-Methylenetetrahydrofolate <=> Dihydrofolate + dTMP (R02101, EC 2.1.1.45). Catalysed by thymidylate synthase: thyA (NCTC12082_02146).
5. dTMP => dTDP. ATP + dTMP <=> ADP + dTDP (R02094, EC 2.7.4.9). Catalysed by dTMP kinase: tmk (NCTC12082_00477).
6. dTDP <=> dTTP. ATP + dTDP <=> ADP + dTTP (R02093, EC 2.7.4.6). Catalysed by nucleoside-diphosphate kinase: ndk.

Pyrimidine ribonucleotide biosynthesis, UMP => UDP/UTP,CDP/CTP (module M00052, complete in this genome):
1. UMP <=> UDP. ATP + UMP <=> ADP + UDP (R00158, EC 2.7.4.22). Catalysed by uridylate kinase: pyrH (NCTC12082_00840).
2. UDP <=> UTP. ATP + UDP <=> ADP + UTP (R00156, EC 2.7.4.6). Catalysed by nucleoside-diphosphate kinase: ndk.
3. UTP => CTP. ATP + UTP + Ammonia <=> ADP + Orthophosphate + CTP (R00571, EC 6.3.4.2). Catalysed by CTP synthase: pyrG (NCTC12082_00897). Alternatively: ATP + UTP + L-Glutamine + H2O <=> ADP + Orthophosphate + CTP + L-Glutamate (R00573, EC 6.3.4.2). Catalysed by CTP synthase: pyrG.
4. CTP <=> CDP. ATP + CDP <=> ADP + CTP (R00570, EC 2.7.4.6). Catalysed by nucleoside-diphosphate kinase: ndk.

Deoxyribonucleotide biosynthesis, ADP/GDP/CDP/UDP => dATP/dGTP/dCTP/dUTP (module M00053, complete in this genome):
1. ADP => dADP. dADP + Thioredoxin disulfide + H2O <=> Thioredoxin + ADP (R02017, EC 1.17.4.1). Catalysed by ribonucleoside-diphosphate reductase alpha chain: nrdA; ribonucleoside-diphosphate reductase beta chain: nrdB.
2. dADP => dATP. ATP + dADP <=> ADP + dATP (R01137, EC 2.7.4.6). Catalysed by nucleoside-diphosphate kinase: ndk.
3. New starting compound: GDP => dGDP. dGDP + Thioredoxin disulfide + H2O <=> GDP + Thioredoxin (R02019, EC 1.17.4.1). Catalysed by ribonucleoside-diphosphate reductase alpha chain: nrdA; ribonucleoside-diphosphate reductase beta chain: nrdB.
4. dGDP => dGTP. ATP + dGDP <=> ADP + dGTP (R01857, EC 2.7.4.6). Catalysed by nucleoside-diphosphate kinase: ndk.
5. New starting compound: CDP => dCDP. dCDP + Thioredoxin disulfide + H2O <=> Thioredoxin + CDP (R02024, EC 1.17.4.1). Catalysed by ribonucleoside-diphosphate reductase alpha chain: nrdA; ribonucleoside-diphosphate reductase beta chain: nrdB.
6. dCDP <=> dCTP. ATP + dCDP <=> ADP + dCTP (R02326, EC 2.7.4.6). Catalysed by nucleoside-diphosphate kinase: ndk.
7. New starting compound: UDP => dUDP. Reaction R02018 (nrdA, nrdB), as in step 1 of module M00938.
8. dUDP <=> dUTP. Reaction R02331 (ndk), as in step 2 of module M00938.

De novo pyrimidine biosynthesis, glutamine (+ PRPP) => UMP (module M00051, partly present):
1. L-Glutamine => Carbamoyl phosphate. 2 ATP + L-Glutamine + HCO3- + H2O <=> 2 ADP + Orthophosphate + L-Glutamate + Carbamoyl phosphate (R00575, EC 6.3.5.5). Catalysed by carbamoyl-phosphate synthase large subunit: carB (NCTC12082_01161); carbamoyl-phosphate synthase small subunit: carA (NCTC12082_02758).
2. Carbamoyl phosphate => N-Carbamoyl-L-aspartate. Carbamoyl phosphate + L-Aspartate <=> Orthophosphate + N-Carbamoyl-L-aspartate (R01397, EC 2.1.3.2). Catalysed by aspartate carbamoyltransferase catalytic subunit: pyrB (NCTC12082_01237).
3. N-Carbamoyl-L-aspartate <=> (S)-Dihydroorotate. (S)-Dihydroorotate + H2O <=> N-Carbamoyl-L-aspartate (R01993, EC 3.5.2.3). Catalysed by dihydroorotase: pyrC (NCTC12082_01949).
4. (S)-Dihydroorotate <=> Orotate. (S)-Dihydroorotate + Quinone <=> Orotate + Hydroquinone (R01868, EC 1.3.5.2). Catalysed by dihydroorotate dehydrogenase: pyrD (NCTC12082_02865).
5. Orotate + 5-Phospho-alpha-D-ribose 1-diphosphate <=> Orotidine 5'-phosphate. Orotidine 5'-phosphate + Diphosphate <=> Orotate + 5-Phospho-alpha-D-ribose 1-diphosphate (R01870, EC 2.4.2.10). Catalysed by orotate phosphoribosyltransferase: pyrE (NCTC12082_00165).
6. Orotidine 5'-phosphate => UMP. Orotidine 5'-phosphate <=> UMP + CO2 (R00965, EC 4.1.1.23). Catalysed by orotidine-5'-phosphate decarboxylase: pyrF (NCTC12082_00420).

Further reactions:
  3-Oxopropanoate => 3-Hydroxypropanoate. 3-Hydroxypropanoate + NADP+ <=> 3-Oxopropanoate + NADPH + H+ (R09289, EC 1.1.1.-). Catalysed by 3-hydroxy acid dehydrogenase / malonic semialdehyde reductase: ydfG (NCTC12082_00533).
  Uracil => UMP. UMP + Diphosphate <=> Uracil + 5-Phospho-alpha-D-ribose 1-diphosphate (R00966, EC 2.4.2.9). Catalysed by uracil phosphoribosyltransferase: upp (NCTC12082_02253).
  UMP => Uridine. UMP + H2O <=> Uridine + Orthophosphate (R00963, EC 3.1.3.5). Catalysed by 5'/3'-nucleotidase: surE (NCTC12082_00260).
  Uridine => UMP. ATP + Uridine <=> ADP + UMP (R00964, EC 2.7.1.48). Catalysed by uridine kinase: udk_2 (NCTC12082_02805).
  Uracil <=> Pseudouridine 5'-phosphate. Uracil + D-Ribose 5-phosphate <=> Pseudouridine 5'-phosphate + H2O (R01055, EC 4.2.1.70). Catalysed by pseudouridylate synthase: psuG_2 (NCTC12082_03135), psuG_1 (NCTC12082_00014).
  Uridine => UMP. UTP + Uridine <=> UDP + UMP (R00967). Catalysed by uridine kinase: udk_2.
  Uridine => UMP. GTP + Uridine <=> GDP + UMP (R00968, EC 2.7.1.48). Catalysed by uridine kinase: udk_2.
  Uridine => UMP. ITP + Uridine <=> IDP + UMP (R00970). Catalysed by uridine kinase: udk_2.
  Uridine <=> Uracil. Uridine + Orthophosphate <=> Uracil + alpha-D-Ribose 1-phosphate (R01876, EC 2.4.2.3). Catalysed by uridine phosphorylase: udp_1 (NCTC12082_01505), udp_2 (NCTC12082_01558).
  Uridine => UMP. dGTP + Uridine <=> dGDP + UMP (R01880). Catalysed by uridine kinase: udk_2.
  Uridine => UMP. dTTP + Uridine <=> dTDP + UMP (R02097). Catalysed by uridine kinase: udk_2.
  Uridine => UMP. dCTP + Uridine <=> dCDP + UMP (R02327). Catalysed by uridine kinase: udk_2.
  Uridine => UMP. dUTP + Uridine <=> dUDP + UMP (R02332). Catalysed by uridine kinase: udk_2.
  dUMP => dUDP. ATP + dUMP <=> ADP + dUDP (R02098, EC 2.7.4.9). Catalysed by dTMP kinase: tmk.
  dUMP => Deoxyuridine. dUMP + H2O <=> Deoxyuridine + Orthophosphate (R02102, EC 3.1.3.5). Catalysed by 5'/3'-nucleotidase: surE.
  Deoxyuridine => dUMP. ATP + Deoxyuridine <=> ADP + dUMP (R02099, EC 2.7.1.21). Catalysed by thymidine kinase: tdk (NCTC12082_02316).
  Deoxyuridine <=> Uracil. Deoxyuridine + Orthophosphate <=> Uracil + 2-Deoxy-D-ribose 1-phosphate (R02484, EC 2.4.2.3, 2.4.2.4). Catalysed by uridine phosphorylase: udp_1, udp_2; thymidine phosphorylase: pdp (NCTC12082_01688).
  dTMP => Thymidine. dTMP + H2O <=> Thymidine + Orthophosphate (R01569, EC 3.1.3.5). Catalysed by 5'/3'-nucleotidase: surE.
  Thymidine => dTMP. ATP + Thymidine <=> ADP + dTMP (R01567, EC 2.7.1.21). Catalysed by thymidine kinase: tdk.
  Thymidine <=> Thymine + 2-Deoxy-D-ribose 1-phosphate. Thymidine + Orthophosphate <=> Thymine + 2-Deoxy-D-ribose 1-phosphate (R01570, EC 2.4.2.4). Catalysed by thymidine phosphorylase: pdp.
  dTTP => dTMP. dTTP + H2O <=> dTMP + Diphosphate (R11323, EC 3.6.1.-). Catalysed by nucleoside triphosphate pyrophosphatase: maf (NCTC12082_02739).
  UTP => UMP. UTP + H2O <=> UMP + Diphosphate (R00662, EC 3.6.1.-). Catalysed by nucleoside triphosphate pyrophosphatase: maf.
  CTP => CMP. CTP + H2O <=> CMP + Diphosphate (R00515, EC 3.6.1.-). Catalysed by nucleoside triphosphate pyrophosphatase: maf.
  Cytosine => Uracil. Cytosine + H2O <=> Uracil + Ammonia (R00974, EC 3.5.4.1). Catalysed by cytosine/creatinine deaminase: FCA (NCTC12082_01559).
  Cytidine => CMP. ATP + Cytidine <=> ADP + CMP (R00513, EC 2.7.1.48). Catalysed by uridine kinase: udk_2.
  CMP => Cytidine. CMP + H2O <=> Cytidine + Orthophosphate (R00511, EC 3.1.3.5). Catalysed by 5'/3'-nucleotidase: surE.
  Cytidine => CMP. UTP + Cytidine <=> UDP + CMP (R00516). Catalysed by uridine kinase: udk_2.
  CMP <=> CDP. ATP + CMP <=> ADP + CDP (R00512, EC 2.7.4.25). Catalysed by CMP/dCMP kinase: cmk (NCTC12082_00415).
  dCMP => Deoxycytidine. dCMP + H2O <=> Deoxycytidine + Orthophosphate (R01664, EC 3.1.3.5). Catalysed by 5'/3'-nucleotidase: surE.
  dCMP <=> dCDP. ATP + dCMP <=> ADP + dCDP (R01665, EC 2.7.4.25). Catalysed by CMP/dCMP kinase: cmk.
  2'-Deoxy-5-hydroxymethylcytidine-5'-diphosphate => 2'-Deoxy-5-hydroxymethylcytidine-5'-triphosphate. 2'-Deoxy-5-hydroxymethylcytidine-5'-diphosphate + ATP <=> 2'-Deoxy-5-hydroxymethylcytidine-5'-triphosphate + ADP (R00139, EC 2.7.4.6). Catalysed by nucleoside-diphosphate kinase: ndk.
  dCTP => dUTP. dCTP + H2O <=> dUTP + Ammonia (R02325, EC 3.5.4.13). Catalysed by dCTP deaminase: dcd (NCTC12082_01942).
  Cytidine => CMP. GTP + Cytidine <=> GDP + CMP (R00517, EC 2.7.1.48). Catalysed by uridine kinase: udk_2.
  Cytidine => CMP. dATP + Cytidine <=> dADP + CMP (R01548). Catalysed by uridine kinase: udk_2.
  Cytidine => CMP. dGTP + Cytidine <=> dGDP + CMP (R02091). Catalysed by uridine kinase: udk_2.
  Cytidine => CMP. dCTP + Cytidine <=> dCDP + CMP (R02371). Catalysed by uridine kinase: udk_2.
  Cytidine => CMP. dUTP + Cytidine <=> dUDP + CMP (R02372). Catalysed by uridine kinase: udk_2.
  5-Methylcytosine => Thymine. 5-Methylcytosine + H2O <=> Thymine + Ammonia (R01411, EC 3.5.4.1). Catalysed by cytosine/creatinine deaminase: FCA.
  3'-UMP => Uridine. 3'-UMP + H2O <=> Uridine + Orthophosphate (R01877, EC 3.1.3.6). Catalysed by 5'/3'-nucleotidase: surE.
  3'-CMP => Cytidine. 3'-CMP + H2O <=> Cytidine + Orthophosphate (R02370, EC 3.1.3.6). Catalysed by 5'/3'-nucleotidase: surE.

Modules complete in this genome:
  Pyrimidine ribonucleotide biosynthesis, UMP => UDP/UTP,CDP/CTP (M00052)
  Deoxyribonucleotide biosynthesis, ADP/GDP/CDP/UDP => dATP/dGTP/dCTP/dUTP (M00053)
  Pyrimidine deoxyribonucleotide biosynthesis, UDP => dTTP (M00938)
